Polypeptide chain elongation in Anaerovirgula multivorans

Class: Protein biosynthesis. Proteins placed by automatic annotation (unreviewed entries).

Other members. Genes: efp (SAMN05446037_1001107, A0A238ZTK1)
